Purine salvage in Viridibacillus JNUCC-6

Genome GCF_015159555.1 (Bacilli); 4 of 5 orthologous groups present.

- DeoD, Purine-nucleoside phosphorylase (COG0813; EC 2.4.2.1): JNUCC6_RS00340 (WP_193739131.1, 234 aa), JNUCC6_RS01580 (WP_193739340.1, 238 aa), JNUCC6_RS02560 (WP_193739509.1, 236 aa), JNUCC6_RS04885 (WP_053415712.1, 239 aa)
- XapA, Purine nucleoside phosphorylase (COG0005; EC 2.4.2.1): JNUCC6_RS05030 (WP_193739946.1, 272 aa), JNUCC6_RS05055 (WP_193739951.1, 272 aa)
- Apt, Adenine/guanine phosphoribosyltransferases (COG0503; EC 2.4.2.7): JNUCC6_RS08740 (WP_193740558.1, 170 aa), JNUCC6_RS12315 (WP_193737579.1, 181 aa), JNUCC6_RS14325 (WP_038179243.1, 270 aa), JNUCC6_RS16350 (WP_193738143.1, 195 aa), JNUCC6_RS22200 (WP_193739071.1, 179 aa)
- HptA, Hypoxanthine-guanine phosphoribosyltransferase (COG0634; EC 2.4.2.8): JNUCC6_RS14190 (WP_038179291.1, 180 aa)
Not found in this genome: Hpt1 (COG2236)
